MapMan bin: RNA biosynthesis > RNA polymerase II-dependent transcription > transcription initiation > SNAP snRNA transcription factor complex > component SNAPC3/SRD2
Species: Capsicum annuum
Database: MapMan bin assignment (PLAZA 5.0)
Identifier: 15.3.3.7.2
Parent bin: RNA biosynthesis > RNA polymerase II-dependent transcription > transcription initiation > SNAP snRNA transcription factor complex

Genes assigned to this bin (2):
- CAN.G413.16
- CAN.G567.108
